AGORA2 Lactobacillus fermentum F 6: Pentose and glucuronate interconversions
Organism: Lactobacillus fermentum F 6
9 reactions and 12 genes.
Reactions are grouped by the subsystem they have in other AGORA2 strains.

reaction | equation | compartment | EC | gene rule | PMID
ABTOXy: L-arabinitol:NADP oxidoreductase | L-arabinitol + NADP+ ⇌ L-arabinose + H+ + NADPH | cytoplasm | 1.1.1.21 | LBFF_RS05125 | -
ARAI: L-arabinose isomerase | L-arabinose ⇌ L-Ribulose | cytoplasm | 5.3.1.4 | LBFF_RS02225 | -
DDGLK: 2-dehydro-3-deoxygluconokinase | 2-Dehydro-3-deoxy-D-gluconate + ATP → 2-Dehydro-3-deoxy-D-gluconate 6-phosphate + ADP + H+ | cytoplasm | 2.7.1.178, 2.7.1.45 | LBFF_RS04355 or LBFF_RS04365 | -
GDPGALP: GDP-L-galactose phosphorylase | phosphate + GDP-L-galactose ⇌ D-galactopyranose 1-phosphate + GDP + H+ | cytoplasm | - | WP_015638926.1 | -
GLRNTPT: ATP:D-galacturonate 1-phosphotransferase | ATP + D-Galacturonate ⇌ ADP + D-Galacturonate 1-phosphate | cytoplasm | - | WP_012391468.1 | -
RB5PE: L-ribulose-5-phosphate 3-epimerase | L-Ribulose 5-phosphate ⇌ L-Xylulose 5-phosphate | cytoplasm | - | 767453.3.1368_38.peg | -
RMPA2: Rhamnulose-1-phosphate aldolase (xylulose-1-phosphate) | L-Xylulose 1-phosphate → Dihydroxyacetone phosphate + glycolaldehyde | cytoplasm | 4.1.2.19 | LBFF_RS09680 | -
UCPGPT: UDP galactose:undecaprenyl-phosphate galactose phosphotransferase | Undecaprenyl phosphate + UDP-D-galactose(2-) ⇌ alpha-D-Galactosyl-diphosphoundecaprenol + UMP | cytoplasm | - | LBFF_RS07825 | -
XYLI1: xylose isomerase | aldehydo-D-xylose ⇌ D-xylulose | cytoplasm | 5.3.1.5 | WP_015639580.1 or FA028_RS02425 [WP_015639535.1] or LBFF_RS09365 | -